RNA polymerase - Oceanisphaera avium
KEGG pathway ocm03020
Organism: Oceanisphaera avium (Prokaryotes > Bacteria > other Gammaproteobacteria > Oceanisphaera)
Genes are placed on KEGG's reference pathway by orthology. The organism may not use every step.
Class: Genetic Information Processing > Transcription

## Genes
- CBP12_08975: DNA-directed RNA polymerase subunit beta [K03043; EC 2.7.7.6]
- CBP12_08970: DNA-directed RNA polymerase subunit beta' [K03046; EC 2.7.7.6]
- CBP12_11430: DNA-directed RNA polymerase subunit alpha [K03040; EC 2.7.7.6]
- CBP12_09510: DNA-directed RNA polymerase subunit omega [K03060; EC 2.7.7.6]
